Inositol phosphate metabolism in unclassified Bacteroidales (metagenomic species pangenome msp_0508)
Subsystem of Gut microbiome atlas model msp_0508, a genome-scale metabolic model of unclassified Bacteroidales (metagenomic species pangenome msp_0508). It holds 6 reactions.
The model file names no subsystems; reactions are grouped by the subsystem or pathway that their identifiers have in BiGG, VMH, KEGG or MetaCyc, so a group may be only a fragment of its pathway.

1. myo-Inositol 4-phosphate phosphahydrolase (rxn00882), EC 3.1.3.25
   H2O + Inositol 4-phosphate => Phosphate + H+ + L-Inositol  (cytosol)

2. myo-Inositol-hexakisphosphate 6-phosphohydrolase (rxn02418), EC 3.1.3.26, 3.1.3.62
   H2O + Phytate => Phosphate + H+ + Inositol 1,2,3,5,6-pentakisphosphate  (cytosol)

3. D-myo-Inositol 1,3,4,5-tetrakisphosphate 3-phosphohydrolase (rxn02461), EC 3.1.3.62
   H2O + Inositol 1,3,4,5-tetrakisphosphate => Phosphate + H+ + Ins(1,4,5)P3  (cytosol)

4. 1-Phosphatidyl-D-myo-inositol inositolphosphohydrolase (rxn06362), EC 3.1.4.3, 4.6.1.13
   H2O + 1-Phosphatidyl-myo-inositol => Inositol 1-phosphate + 1,2-Diacyl-sn-glycerol  (cytosol)

5. myo-Inositol 1-phosphate phosphahydrolase (rxn00881), EC 3.1.3.25
   H2O + Inositol 1-phosphate => Phosphate + H+ + L-Inositol  (cytosol)

6. ATP:1-Phosphatidyl-1D-myo-inositol 4-phosphotransferase (rxn06365), EC 2.7.1.67
   ATP + 1-Phosphatidyl-myo-inositol => ADP + Phosphatidylinositol 4-phosphate  (cytosol)